Glutathione metabolism in Seongchinamella sediminis

Class: Sulfur metabolism. Proteins placed by automatic annotation (unreviewed entries).

Member: glutathione gamma-glutamate hydrolase (EC 3.4.19.13); gamma-glutamyltransferase (EC 2.3.2.2). Genes: ggt (DWB85_16885, A0A3L7DSE1)
  glutathione + H2O = L-cysteinylglycine + L-glutamate [RHEA:28807]
  an N-terminal (5-L-glutamyl)-[peptide] + an alpha-amino acid = 5-L-glutamyl amino acid + an N-terminal L-alpha-aminoacyl-[peptide] [RHEA:23904]
  an S-substituted glutathione + H2O = an S-substituted L-cysteinylglycine + L-glutamate [RHEA:59468]
Member: glutathione gamma-glutamate hydrolase (EC 3.4.19.13); gamma-glutamyltransferase (EC 2.3.2.2). Genes: ggt (DWB85_02215, A0A3L7E2T1)
  glutathione + H2O = L-cysteinylglycine + L-glutamate [RHEA:28807]
  an S-substituted glutathione + H2O = an S-substituted L-cysteinylglycine + L-glutamate [RHEA:59468]
  an N-terminal (5-L-glutamyl)-[peptide] + an alpha-amino acid = 5-L-glutamyl amino acid + an N-terminal L-alpha-aminoacyl-[peptide] [RHEA:23904]
